UDP-N-acetyl-alpha-D-glucosamine biosynthesis in Vibrio navarrensis

Class: Nucleotide-sugar biosynthesis. Proteins placed by automatic annotation (unreviewed entries).

Sub-pathway: UDP-N-acetyl-alpha-D-glucosamine from N-acetyl-alpha-D-glucosamine 1-phosphate
Step 1 of 1: UDP-N-acetylglucosamine diphosphorylase (EC 2.7.7.23); glucosamine-1-phosphate N-acetyltransferase (EC 2.3.1.157). Genes: glmU (EA26_00760, A0A099LR71)
  N-acetyl-alpha-D-glucosamine 1-phosphate + UTP + H(+) = UDP-N-acetyl-alpha-D-glucosamine + diphosphate [RHEA:13509]
  alpha-D-glucosamine 1-phosphate + acetyl-CoA = N-acetyl-alpha-D-glucosamine 1-phosphate + CoA + H(+) [RHEA:13725]
